MapMan bin: Vesicle trafficking > ER export trafficking > protein cargo receptor activities > P24 GPI-anchor protein cargo receptor complex
Species: Arabidopsis thaliana
Database: MapMan bin assignment (PLAZA 5.0)
Identifier: 22.1.2.1
Parent bin: Vesicle trafficking > ER export trafficking > protein cargo receptor activities
Child terms with annotated genes: Vesicle trafficking > ER export trafficking > protein cargo receptor activities > P24 GPI-anchor protein cargo receptor complex > component p24-beta (2); Vesicle trafficking > ER export trafficking > protein cargo receptor activities > P24 GPI-anchor protein cargo receptor complex > component p24-delta (10)

Vesicle trafficking > ER export trafficking > protein cargo receptor activities > P24 GPI-anchor protein cargo receptor complex > component p24-beta (2):
AT3G22845, p24beta2

Vesicle trafficking > ER export trafficking > protein cargo receptor activities > P24 GPI-anchor protein cargo receptor complex > component p24-delta (10):
- AT1G09580 (emp24/gp25L/p24 family/GOLD family protein)
- AT1G14010 (emp24/gp25L/p24 family/GOLD family protein)
- AT1G26690 (emp24/gp25L/p24 family/GOLD family protein)
- AT1G57620 (emp24/gp25L/p24 family/GOLD family protein)
- AT1G69460 (emp24/gp25L/p24 family/GOLD family protein)
- AT2G03040 (emp24/gp25L/p24 family/GOLD family protein)
- AT2G03290 (emp24/gp25L/p24 family/GOLD family protein)
- AT3G10780 (emp24/gp25L/p24 family/GOLD family protein)
- AT3G29070 (emp24/gp25L/p24 family/GOLD family protein)
- p24delta5 (emp24/gp25L/p24 family/GOLD family protein)
